Murein Biosynthesis in Parageobacillus toebii NBRC 107807
Subsystem of EMBL GEMs Parageobacillus toebii NBRC 107807, a genome-scale metabolic model of Parageobacillus toebii NBRC 107807. It holds 3 reactions and 3 genes.
The model file names no subsystems; reactions are grouped by the subsystem or pathway that their identifiers have in BiGG, VMH, KEGG or MetaCyc, so a group may be only a fragment of its pathway.

1. Murein polymerizing transglycosylase
   2 Undecaprenyl-diphospho-N-acetylmuramoyl-(N-acetylglucosamine)-L-ala-D-glu-meso-2,6-diaminopimeloyl-D-ala-D-ala [cytosol] => 2 H+ [cytosol] + 2 Undecaprenyl diphosphate [cytosol] + Two linked disacharide pentapeptide murein units (uncrosslinked, middle of chain) [periplasm]
   Genes: WP_062753493.1 or WP_062754468.1

2. Murein crosslinking transpeptidase 1B:(A2pm->A2pm) (periplasm)
   Two linked disacharide pentapeptide murein units (uncrosslinked, middle of chain) => D-Alanyl-D-alanine + Two disacharide linked murein units, pentapeptide corsslinked tripeptide (A2pm->A2pm) (middle of chain)  (periplasm)
   Genes: WP_062754837.1

3. Murein L,D-carboxypeptidase (murein5px3p) (periplasm), EC 3.4.17.13
   H2O + Two disacharide linked murein units, pentapeptide corsslinked tripeptide (A2pm->A2pm) (middle of chain) => D-Alanyl-D-alanine + Two disacharide linked murein units, tripeptide crosslinked tripeptide (A2pm->A2pm) (middle of chain)  (periplasm)